Organism: Candidatus Electronema aureum. Proteins placed by automatic annotation (unreviewed entries).

Member: enoyl-[acyl-carrier-protein] reductase (NADH) (EC 1.3.1.9). Genes: CDV28_1658 (A0A521FY94), CDV28_10332 (A0A521G481)
  a 2,3-saturated acyl-[ACP] + NAD(+) = a (2E)-enoyl-[ACP] + NADH + H(+) [RHEA:10240]
Member: beta-ketoacyl-[acyl-carrier-protein] synthase III (EC 2.3.1.180). Genes: fabH (CDV28_12216, A0A521G0M3)
  malonyl-[ACP] + acetyl-CoA + H(+) = 3-oxobutanoyl-[ACP] + CO2 + CoA [RHEA:12080]
Member: 3-oxoacyl-[acyl-carrier-protein] reductase (EC 1.1.1.100). Genes: CDV28_12225 (A0A521G0S2)
  a (3R)-hydroxyacyl-[ACP] + NADP(+) = a 3-oxoacyl-[ACP] + NADPH + H(+) [RHEA:17397]
Member: beta-ketoacyl-[acyl-carrier-protein] synthase I (EC 2.3.1.41); beta-ketoacyl-[acyl-carrier-protein] synthase II (EC 2.3.1.179). Genes: CDV28_12227 (A0A521G0N7)
  a fatty acyl-[ACP] + malonyl-[ACP] + H(+) = a 3-oxoacyl-[ACP] + holo-[ACP] + CO2 [RHEA:22836]
  (9Z)-hexadecenoyl-[ACP] + malonyl-[ACP] + H(+) = 3-oxo-(11Z)-octadecenoyl-[ACP] + holo-[ACP] + CO2 [RHEA:55040]
Other members. Genes: acpP (CDV28_12226, A0A521G0N8)

Pathway: fatty acid biosynthesis (lipid metabolism) in Candidatus Electronema aureum.
